(S)-3-hydroxy-3-methylglutaryl-CoA degradation in Fundulus heteroclitus

Class: Metabolic intermediate metabolism. Proteins placed by automatic annotation (unreviewed entries).

Sub-pathway: acetoacetate from (S)-3-hydroxy-3-methylglutaryl-CoA
Step 1 of 1: hydroxymethylglutaryl-CoA lyase (EC 4.1.3.4). Genes: ENSFHEG00000007740.1 (A0A3Q2P498), ENSFHEG00000021479.1 (A0A3Q2PZ61)
  (3S)-3-hydroxy-3-methylglutaryl-CoA = acetoacetate + acetyl-CoA [RHEA:24404]
